# Lipid metabolism > fatty acid biosynthesis > plastidial fatty acid synthase (ptFAS) system > ketoacyl-ACP reductase (KAR)

Organism: Cucumis sativus L.
Source: MapMan bin assignment (PLAZA 5.0)

Genes assigned to this bin (1):
- CsaV3_2G025310

Identifier: 5.1.4.4
Parent bin: Lipid metabolism > fatty acid biosynthesis > plastidial fatty acid synthase (ptFAS) system
